Organism: Bradyrhizobium huanghuaihaiense. Proteins placed by automatic annotation (unreviewed entries).

Other members. Genes: IQ16_08286 (A0A562QLU9), IQ16_08298 (A0A562QLY6), IQ16_08299 (A0A562QNG2)

Pathway: Fe-Mo cofactor biosynthesis (cofactor biosynthesis) in Bradyrhizobium huanghuaihaiense.
